Organism: Asparagus officinalis

Inferred computationally, by protein orthology, from the curated rice pathway; names of forms and residue numbers follow that pathway's proteins.

Steps:

(1) Pyridoxal kinase
ATP + PXL -> ADP + PXLP
Compartment: cytosol
Enzyme or catalyst: LOC109829123, pyridoxal kinase activity (EC 2.7.1.35)
Where:
  PXL = pyridoxal
  PXLP = pyridoxal 5'-phosphate(2-)

Genes (1): LOC109829123

These steps make up the pathway: Pyridoxamine anabolism
Plant Reactome R-AOF-1119303

Part of: Cofactor biosyntheses